Organism: Hordeum vulgare
Source: MapMan bin assignment (PLAZA 5.0)

Genes assigned to this bin (1):
- Horvu_MOREX_7H01G611200

MapMan bin: Coenzyme metabolism > iron-sulfur cluster assembly machinery > cytosolic CIA system > transfer phase > assembly factor (CIA1)
Identifier: 7.11.3.2.1
Parent bin: Coenzyme metabolism > iron-sulfur cluster assembly machinery > cytosolic CIA system > transfer phase
